Organism: Dictyostelium discoideum

Inferred computationally, by protein orthology, from the curated human pathway; names of forms and residue numbers follow that pathway's proteins.

Steps:

(1) Reduction of isocaproaldehyde to 4-methylpentan-1-ol
Inputs: ISCAL + NADPH + H+
Outputs: MePeOH + NADP+
Takes place in: cytosol
Enzyme or catalyst: Homologues of AKR1B1, aldose reductase (NADPH) activity (EC 1.1.1.21)
Where:
  ISCAL = 4-methylpentanal
  MePeOH = 4-methylpentan-1-ol
  Homologues of AKR1B1 = any of AKR1B1 (alrB), AKR1B1 (DDB_G0268562), AKR1B1 (alrC), AKR1B1 (alrA)
PMID: 15181092, 8645003

Participating genes (4): DDB_G0268562, alrA, alrB, alrC

Name of the pathway: Pregnenolone biosynthesis
Reactome R-DDI-196108; GO: C21-steroid hormone biosynthetic process (GO:0006700)

Parent pathway: Metabolism of steroid hormones

PMID: 11181954, 15583024